Chloroalkane and chloroalkene degradation - Beta proteobacterium CB
KEGG pathway bprc00625
Organism: Beta proteobacterium CB (Prokaryotes > Bacteria > Betaproteobacteria > unclassified Betaproteobacteria)
Genes are placed on KEGG's reference pathway by orthology. The organism may not use every step.
Only part of this genome's gene assignments is listed here.
Class: Metabolism > Xenobiotics biodegradation and metabolism

Reactions:
Chloroacetic acid => Glycolate. Chloroacetic acid + H2O <=> Glycolate + Hydrochloric acid (R05287, EC 3.8.1.2, 3.8.1.3). Catalysed by 2-haloacid dehalogenase: D521_2054; haloacetate dehalogenase: D521_0819.
trans-3-Chloro-2-propene-1-ol => trans-3-Chloroallyl aldehyde. trans-3-Chloro-2-propene-1-ol + NAD+ <=> trans-3-Chloroallyl aldehyde + NADH + H+ (R05233, EC 1.1.1.1). Catalysed by S-(hydroxymethyl)glutathione dehydrogenase / alcohol dehydrogenase: D521_1788.
cis-3-Chloro-2-propene-1-ol => cis-3-Chloroallyl aldehyde. cis-3-Chloro-2-propene-1-ol + NAD+ <=> cis-3-Chloroallyl aldehyde + NADH + H+ (R05234, EC 1.1.1.1). Catalysed by S-(hydroxymethyl)glutathione dehydrogenase / alcohol dehydrogenase: D521_1788.
